A KEGG organism pathway
Organism: Nitrosospira sp. NRS527 (Prokaryotes > Bacteria > Betaproteobacteria > Nitrosospira)
Projected from a reference pathway through KEGG orthologs, so not all of it need apply to this organism.

Reactions
* Palmitoyl-CoA => 3-Dehydrosphinganine. Palmitoyl-CoA + L-Serine <=> 3-Dehydrosphinganine + CoA + CO2 (R01281, EC 2.3.1.50). Catalysed by serine palmitoyltransferase: NNRS527_02884.
* 3-Dehydrosphinganine => Oxidized ceramide. 3-Dehydrosphinganine + Acyl-CoA <=> Oxidized ceramide + CoA (R13552, EC 2.3.1.-). Catalysed by bacterial ceramide synthase: NNRS527_00352.
* Oxidized ceramide <=> Dihydroceramide (R13564, EC 1.-.-.-). Catalysed by ceramide reductase: NNRS527_02882.

This pathway is Sphingolipid metabolism - Nitrosospira sp. NRS527.
KEGG pathway niz00600
Class: Metabolism > Lipid metabolism
